L-leucine biosynthesis in Nocardioides albidus

Class: Amino-acid biosynthesis. Proteins placed by automatic annotation (unreviewed entries).

Sub-pathway: L-leucine from 3-methyl-2-oxobutanoate
Step 1 of 4: 2-isopropylmalate synthase (EC 2.3.3.13). Genes: leuA (FHP29_09610, A0A5C4VZF2)
  3-methyl-2-oxobutanoate + acetyl-CoA + H2O = (2S)-2-isopropylmalate + CoA + H(+) [RHEA:21524]
Step 2 of 4: 3-isopropylmalate dehydratase (EC 4.2.1.33). Genes: leuC (FHP29_07595, A0A5C4W3S2), leuD (FHP29_07600, A0A5C4W3W6)
  (2R,3S)-3-isopropylmalate = (2S)-2-isopropylmalate [RHEA:32287]
Step 3 of 4: 3-isopropylmalate dehydrogenase (EC 1.1.1.85). Genes: leuB (FHP29_07410, A0A5C4W3P1)
  (2R,3S)-3-isopropylmalate + NAD(+) = 4-methyl-2-oxopentanoate + CO2 + NADH [RHEA:32271]
Step 4 of 4: branched-chain-amino-acid transaminase (EC 2.6.1.42). Genes: FHP29_07415 (A0A5C4W3S8)
  L-valine + 2-oxoglutarate = 3-methyl-2-oxobutanoate + L-glutamate [RHEA:24813]
  L-isoleucine + 2-oxoglutarate = (S)-3-methyl-2-oxopentanoate + L-glutamate [RHEA:24801]
  L-leucine + 2-oxoglutarate = 4-methyl-2-oxopentanoate + L-glutamate [RHEA:18321]
